Nitrate reduction (assimilation) in Corynebacterium provencense

Class: Nitrogen metabolism. Proteins placed by automatic annotation (unreviewed entries).

Member: assimilatory sulfite reductase (ferredoxin) (EC 1.8.7.1). Genes: nasD (Csp1_06160, A0A2Z3YMY8)
  hydrogen sulfide + 6 oxidized [2Fe-2S]-[ferredoxin] + 3 H2O = sulfite + 6 reduced [2Fe-2S]-[ferredoxin] + 7 H(+) [RHEA:23132]
